Purine and Pyrimidine Biosynthesis in Scytonema tolypothrichoides VB 61278
Subsystem of EMBL GEMs Scytonema tolypothrichoides VB 61278, a genome-scale metabolic model of Scytonema tolypothrichoides VB 61278. It holds 24 reactions and 23 genes.
The model file names no subsystems; reactions are grouped by the subsystem or pathway that their identifiers have in BiGG, VMH, KEGG or MetaCyc, so a group may be only a fragment of its pathway.

reaction | equation | compartment | EC | gene rule | PMID
ADSS: Adenylosuccinate synthase | L-Aspartate + GTP + IMP => N6-(1,2-Dicarboxyethyl)-AMP + GDP + 2 H+ + Phosphate | cytosol | 6.3.4.4 | WP_048870385.1 | -
ADSL1r: Adenylsuccinate lyase | N6-(1,2-Dicarboxyethyl)-AMP <=> AMP + Fumarate | cytosol | 4.3.2.2 | WP_048867755.1 | -
ADSL2r: Adenylosuccinate lyase | (S)-2-[5-Amino-1-(5-phospho-D-ribosyl)imidazole-4-carboxamido]succinate <=> 5-Amino-1-(5-Phospho-D-ribosyl)imidazole-4-carboxamide + Fumarate | cytosol | 4.3.2.2 | WP_048867755.1 | -
AICART: Phosphoribosylaminoimidazolecarboxamide formyltransferase | 10-Formyltetrahydrofolate + 5-Amino-1-(5-Phospho-D-ribosyl)imidazole-4-carboxamide <=> 5-Formamido-1-(5-phospho-D-ribosyl)imidazole-4-carboxamide + 5,6,7,8-Tetrahydrofolate | cytosol | 2.1.2.3 | WP_048867572.1 | -
IMPC: IMP cyclohydrolase | H2O + IMP <=> 5-Formamido-1-(5-phospho-D-ribosyl)imidazole-4-carboxamide | cytosol | 3.5.4.10 | WP_048867572.1 | -
GARFT: Phosphoribosylglycinamide formyltransferase | 10-Formyltetrahydrofolate + N1-(5-Phospho-D-ribosyl)glycinamide <=> N2-Formyl-N1-(5-phospho-D-ribosyl)glycinamide + H+ + 5,6,7,8-Tetrahydrofolate | cytosol | 2.1.2.2 | WP_048868534.1 or WP_083554372.1 | -
PRFGS: Phosphoribosylformylglycinamidine synthase | ATP + N2-Formyl-N1-(5-phospho-D-ribosyl)glycinamide + L-Glutamine + H2O => ADP + 2-(Formamido)-N1-(5-phospho-D-ribosyl)acetamidine + L-Glutamate + H+ + Phosphate | cytosol | 6.3.5.3 | WP_048868912.1 | -
PRAIS: Phosphoribosylaminoimidazole synthase | ATP + 2-(Formamido)-N1-(5-phospho-D-ribosyl)acetamidine => ADP + 5-amino-1-(5-phospho-D-ribosyl)imidazole + 2 H+ + Phosphate | cytosol | 6.3.3.1 | WP_048870053.1 | -
AIRC2: Phosphoribosylaminoimidazole carboxylase | 5-amino-1-(5-phospho-D-ribosyl)imidazole + ATP + Bicarbonate => 5-phosphoribosyl-5-carboxyaminoimidazole + ADP + H+ + Phosphate | cytosol | 6.3.4.18 | WP_048867853.1 | -
AIRC3: Phosphoribosylaminoimidazole carboxylase (mutase rxn) | 5-amino-1-(5-phospho-D-ribosyl)imidazole-4-carboxylate <=> 5-phosphoribosyl-5-carboxyaminoimidazole | cytosol | 5.4.99.18 | WP_048867853.1 | -
ASPCT: Aspartate carbamoyltransferase | L-Aspartate + Carbamoyl phosphate => N-Carbamoyl-L-aspartate + H+ + Phosphate | cytosol | 2.1.3.2 | WP_048866563.1 | -
DHORTS: Dihydroorotase | (S)-Dihydroorotate + H2O <=> N-Carbamoyl-L-aspartate + H+ | cytosol | 3.5.2.3 | WP_048866237.1 or WP_048866882.1 | -
CTPS2: CTP synthase (glutamine) | ATP + L-Glutamine + H2O + UTP => ADP + CTP + L-Glutamate + 2 H+ + Phosphate | cytosol | 6.3.4.2 | WP_048868780.1 | -
DHORDi: Dihydoorotic acid dehydrogenase  irreversible | (S)-Dihydroorotate + O2 => Hydrogen peroxide + Orotate | cytosol | 1.3.99.11 | WP_048868888.1 | -
ORPT: Orotate phosphoribosyltransferase | Orotidine 5'-phosphate + Diphosphate <=> Orotate + 5-Phospho-alpha-D-ribose 1-diphosphate | cytosol | 2.4.2.10 | WP_048867175.1 or WP_048871491.1 | -
GLUPRT: Glutamine phosphoribosyldiphosphate amidotransferase | L-Glutamine + H2O + 5-Phospho-alpha-D-ribose 1-diphosphate => L-Glutamate + Diphosphate + 5-Phospho-beta-D-ribosylamine | cytosol | 2.4.2.14 | WP_048868911.1 | -
PRAGSr: Phosphoribosylglycinamide synthase | ATP + Glycine + 5-Phospho-beta-D-ribosylamine <=> ADP + N1-(5-Phospho-D-ribosyl)glycinamide + H+ + Phosphate | cytosol | 6.3.4.13 | WP_048872029.1 | -
GART: GAR transformylase-T | ATP + Formate + N1-(5-Phospho-D-ribosyl)glycinamide => ADP + N2-Formyl-N1-(5-phospho-D-ribosyl)glycinamide + H+ + Phosphate | cytosol | 2.1.2.- | WP_048868534.1 | -
IMPD: IMP dehydrogenase | H2O + IMP + NAD+ => H+ + NADH + Xanthosine 5'-phosphate | cytosol | 1.1.1.205 | WP_048866564.1 or WP_048867384.1 or WP_048870144.1 | -
GMPS: GMP synthase | ATP + Ammonium + Xanthosine 5'-phosphate => AMP + GMP + 2 H+ + Diphosphate | cytosol | 6.3.5.2 | WP_048869124.1 | -
GK2: Guanylate kinase  GMPdATP | DATP + GMP <=> DADP + GDP | cytosol | 2.7.4.8 | - | -
GMPS2: GMP synthase | ATP + L-Glutamine + H2O + Xanthosine 5'-phosphate => AMP + L-Glutamate + GMP + 2 H+ + Diphosphate | cytosol | 6.3.5.2 | WP_048869124.1 | -
OMPDC: Orotidine-5'-phosphate decarboxylase | H+ + Orotidine 5'-phosphate => CO2 + UMP | cytosol | 4.1.1.23 | WP_048867175.1 or WP_048869200.1 | -
PRASCSi: Phosphoribosylaminoimidazolesuccinocarboxamide synthase | 5-amino-1-(5-phospho-D-ribosyl)imidazole-4-carboxylate + L-Aspartate + ATP => (S)-2-[5-Amino-1-(5-phospho-D-ribosyl)imidazole-4-carboxamido]succinate + ADP + H+ + Phosphate | cytosol | 6.3.2.6 | WP_048868757.1 | -

Genes: WP_048867755.1, WP_048870385.1, WP_048867572.1, WP_048867853.1, WP_048866563.1, WP_048868780.1, WP_048868888.1, WP_048866237.1, WP_048866882.1, WP_048868534.1, WP_083554372.1, WP_048868911.1, WP_048869124.1, WP_048866564.1, WP_048867384.1, WP_048870144.1, WP_048867175.1, WP_048869200.1, WP_048871491.1, WP_048872029.1, WP_048870053.1, WP_048868757.1, WP_048868912.1